LPS core biosynthesis in Rahnella contaminans

Class: Bacterial outer membrane biogenesis. Proteins placed by automatic annotation (unreviewed entries).

Member: ADP-glyceromanno-heptose 6-epimerase (EC 5.1.3.20). Genes: rfaD (GW579_22610, A0A6M2BBK3)
  ADP-D-glycero-beta-D-manno-heptose = ADP-L-glycero-beta-D-manno-heptose [RHEA:17577]
Member: D-glycero-beta-D-manno-heptose 1-phosphate adenylyltransferase (EC 2.7.7.70); D-glycero-beta-D-manno-heptose-7-phosphate kinase (EC 2.7.1.167). Genes: hldE (GW579_20580, A0A6M2BA92)
  D-glycero-beta-D-manno-heptose 1-phosphate + ATP + H(+) = ADP-D-glycero-beta-D-manno-heptose + diphosphate [RHEA:27465]
  D-glycero-beta-D-manno-heptose 7-phosphate + ATP = D-glycero-beta-D-manno-heptose 1,7-bisphosphate + ADP + H(+) [RHEA:27473]
Member: lipid IVA 3-deoxy-D-manno-octulosonic acid transferase (EC 2.4.99.12); (Kdo)-lipid IVA 3-deoxy-D-manno-octulosonic acid transferase (EC 2.4.99.13). Genes: waaA (GW579_22555, A0A6M2BBB6)
  lipid IVA (E. coli) + CMP-3-deoxy-beta-D-manno-octulosonate = alpha-Kdo-(2->6)-lipid IVA (E. coli) + CMP + H(+) [RHEA:28066]
  alpha-Kdo-(2->6)-lipid IVA (E. coli) + CMP-3-deoxy-beta-D-manno-octulosonate = alpha-Kdo-(2->4)-alpha-Kdo-(2->6)-lipid IVA (E. coli) + CMP + H(+) [RHEA:28062]
